Nitrate reduction (assimilation) in Pseudomonas alkylphenolica

Class: Nitrogen metabolism. Proteins placed by automatic annotation (unreviewed entries).

Other members. Genes: nirB (GPJ81_07100, A0A6I6GPZ9)
